# pro-inflammatory cytokine mediated pathway

Organism: Heterocephalus glaber
Source: Rat Genome Database Pathway Ontology annotations
Evidence codes: ISO sequence orthology

An early response of the innate immunity is the secretion of cytokines critical for the acute inflammatory response. The major pro-inflammatory cytokines are tumor necrosis factor alpha and the interleukins 1 and 6.

Genes annotated directly (7):
- Hmgb1 (high mobility group box 1): ISO PMID:29091898
- Icam1 (intercellular adhesion molecule 1): ISO PMID:29091898
- Il1b (interleukin 1 beta): ISO PMID:29091898
- Il6 (interleukin 6): ISO PMID:29091898
- Nfkb1 (nuclear factor kappa B subunit 1): ISO PMID:29091898
- Ptgs2 (prostaglandin-endoperoxide synthase 2): ISO PMID:29091898
- Tnf (tumor necrosis factor): ISO PMID:29091898

Further genes annotated to more specific terms (118):
- Foxo1 (forkhead box O1)
- Irak2 (interleukin 1 receptor associated kinase 2)
- Pias3 (protein inhibitor of activated STAT 3)
- Irf1 (interferon regulatory factor 1)
- Map4k2 (mitogen-activated protein kinase kinase kinase kinase 2)
- Prkcd (protein kinase C delta)
- Map4k3 (mitogen-activated protein kinase kinase kinase kinase 3)
- Tmed7 (transmembrane p24 trafficking protein 7)
- Peli1 (pellino E3 ubiquitin protein ligase 1)
- Tollip (toll interacting protein)
- LOC101712523 (NACHT, LRR and PYD domains-containing protein 3)
- Rac1 (Rac family small GTPase 1)
- Crp (C-reactive protein)
- Mapk14 (mitogen-activated protein kinase 14)
- Pias1 (protein inhibitor of activated STAT 1)
- Gab1 (GRB2 associated binding protein 1)
- Tab2 (TGF-beta activated kinase 1 (MAP3K7) binding protein 2)
- Irak4 (interleukin 1 receptor associated kinase 4)
- Socs3 (suppressor of cytokine signaling 3)
- Tab3 (TGF-beta activated kinase 1 (MAP3K7) binding protein 3)
- Traf6 (TNF receptor associated factor 6)
- Grb2 (growth factor receptor bound protein 2)
- Vav1 (vav guanine nucleotide exchange factor 1)
- Mapk11 (mitogen-activated protein kinase 11)
- Sos1 (SOS Ras/Rac guanine nucleotide exchange factor 1)
- Irak1 (interleukin 1 receptor associated kinase 1)
- Bag4 (BAG cochaperone 4)
- Map2k7 (mitogen-activated protein kinase kinase 7)
- Map2k3 (mitogen-activated protein kinase kinase 3)
- Tnik (TRAF2 and NCK interacting kinase)
- Mcl1 (MCL1 apoptosis regulator, BCL2 family member)
- Traf1 (TNF receptor associated factor 1)
- Prkci (protein kinase C iota)
- Ube2v1 (ubiquitin conjugating enzyme E2 V1)
- Chuk (component of inhibitor of nuclear factor kappa B kinase complex)
- Map3k7 (mitogen-activated protein kinase kinase kinase 7)
- Pycard (PYD and CARD domain containing)
- Rnf31 (ring finger protein 31)
- Ptpn11 (protein tyrosine phosphatase non-receptor type 11)
- LOC101717182 (thioredoxin)
- Akt1 (AKT serine/threonine kinase 1)
- Il1r1 (interleukin 1 receptor type 1)
- Irak3 (interleukin 1 receptor associated kinase 3)
- Map3k1 (mitogen-activated protein kinase kinase kinase 1)
- Adam17 (ADAM metallopeptidase domain 17)
- Timp1 (TIMP metallopeptidase inhibitor 1)
- Rbck1 (RANBP2-type and C3HC4-type zinc finger containing 1)
- Mapk8 (mitogen-activated protein kinase 8)
- Jak2 (Janus kinase 2)
- Tnfsf11 (TNF superfamily member 11)
- Il1r2 (interleukin 1 receptor type 2)
- Madd (MAP kinase activating death domain)
- Rffl (ring finger and FYVE like domain containing E3 ubiquitin protein ligase)
- Tyk2 (tyrosine kinase 2)
- Map3k3 (mitogen-activated protein kinase kinase kinase 3)
- Sqstm1 (sequestosome 1)
- Jak1 (Janus kinase 1)
- Peli2 (pellino E3 ubiquitin protein ligase family member 2)
- Smpd1 (sphingomyelin phosphodiesterase 1)
- Ikbkg (inhibitor of nuclear factor kappa B kinase regulatory subunit gamma)
- Il6st (interleukin 6 cytokine family signal transducer)
- Sharpin (SHANK associated RH domain interactor)
- Tradd (TNFRSF1A associated via death domain)
- Casp8 (caspase 8)
- Birc2 (baculoviral IAP repeat containing 2)
- Il1rap (interleukin 1 receptor accessory protein)
- Fgg (fibrinogen gamma chain)
- Tnfrsf1a (TNF receptor superfamily member 1A)
- Map2k4 (mitogen-activated protein kinase kinase 4)
- Traf5 (TNF receptor associated factor 5)
- Fos (Fos proto-oncogene, AP-1 transcription factor subunit)
- Tab1 (TGF-beta activated kinase 1 (MAP3K7) binding protein 1)
- Lbp (lipopolysaccharide binding protein)
- Traf2 (TNF receptor associated factor 2)
- Myc (MYC proto-oncogene, bHLH transcription factor)
- Birc3 (baculoviral IAP repeat containing 3)
- Smpd2 (sphingomyelin phosphodiesterase 2)
- Nrk (Nik related kinase)
- Junb (JunB proto-oncogene, AP-1 transcription factor subunit)
- Rack1 (receptor for activated C kinase 1)
- Mitf (melanocyte inducing transcription factor)
- Il1a (interleukin 1 alpha)
- Stat1 (signal transducer and activator of transcription 1)
- Adam10 (ADAM metallopeptidase domain 10)
- Lmo4 (LIM domain only 4)
- Rela (RELA proto-oncogene, NF-kB subunit)
- Hsp90b1 (heat shock protein 90 beta family member 1)
- Jun (Jun proto-oncogene, AP-1 transcription factor subunit)
- Prkcz (protein kinase C zeta)
- Sigirr (single Ig and TIR domain containing)
- Pik3ca (phosphatidylinositol-4,5-bisphosphate 3-kinase catalytic subunit alpha)
- Tnfrsf1b (TNF receptor superfamily member 1B)
- Hck (HCK proto-oncogene, Src family tyrosine kinase)
- Rnf11 (ring finger protein 11)
- Myd88 (MYD88 innate immune signal transduction adaptor)
- Il1rn (interleukin 1 receptor antagonist)
- Cyld (CYLD lysine 63 deubiquitinase)
- Ube2n (ubiquitin conjugating enzyme E2 N)
- Itch (itchy E3 ubiquitin protein ligase)
- Cav1 (caveolin 1)
- Cebpd (CCAAT enhancer binding protein delta)
- Stat3 (signal transducer and activator of transcription 3)
- Map4k4 (mitogen-activated protein kinase kinase kinase kinase 4)
- Map2k6 (mitogen-activated protein kinase kinase 6)
- Pik3r1 (phosphoinositide-3-kinase regulatory subunit 1)
- Il6r (interleukin 6 receptor)
- Nsmaf (neutral sphingomyelinase activation associated factor)
- Sos2 (SOS Ras/Rho guanine nucleotide exchange factor 2)
- Fadd (Fas associated via death domain)
- Map3k5 (mitogen-activated protein kinase kinase kinase 5)
- Peli3 (pellino E3 ubiquitin protein ligase family member 3)
- Map4k5 (mitogen-activated protein kinase kinase kinase kinase 5)
- Erc1 (ELKS/RAB6-interacting/CAST family member 1)
- Ikbkb (inhibitor of nuclear factor kappa B kinase subunit beta)
- Tax1bp1 (Tax1 binding protein 1)
- Ripk1 (receptor interacting serine/threonine kinase 1)
- Gab2 (GRB2 associated binding protein 2)
- Cebpb (CCAAT enhancer binding protein beta)

Identifier: PW:0000926
Parent terms: is a inflammatory response pathway
Child terms with annotated genes: tumor necrosis factor mediated signaling pathway (53); interleukin-6 signaling pathway (47); interleukin-1 signaling pathway (41)
